EMBL GEMs Pseudopelagicola gijangensis DSM 100564: Nucleotide Salvage Pathway
Organism: Pseudopelagicola gijangensis DSM 100564
82 reactions and 52 genes.
The model file names no subsystems; reactions are grouped by the subsystem or pathway that their identifiers have in BiGG, VMH, KEGG or MetaCyc, so a group may be only a fragment of its pathway.

reaction | equation | compartment | EC | gene rule | PMID
ADK1: Adenylate kinase | AMP + ATP ⇌ 2 ADP | cytosol | 2.7.4.3 | WP_073252975.1 or WP_073257024.1 | -
ADK3: Adentylate kinase (GTP) | AMP + GTP ⇌ ADP + GDP | cytosol | 2.7.4.4 | WP_073252975.1 or WP_073257024.1 | -
AMPN: AMP nucleosidase | AMP + H2O → Adenine + Alpha-D-Ribose 5-phosphate | cytosol | 3.2.2.4 | WP_073248184.1 | -
ADD: Adenine deaminase | Adenine + H+ + H2O → Hypoxanthine + Ammonium | cytosol | 3.5.4.2 | WP_073248186.1 | -
HXAND: Hypoxanthine dehydrogenase | H2O + Hypoxanthine + NAD+ → H+ + NADH + Xanthine | cytosol | 1.17.1.4 | WP_073251025.1 or WP_073253886.1 or WP_073254131.1 or (WP_073250537.1 and WP_073250886.1) or (WP_073251293.1 and WP_073254129.1 and WP_073255589.1) | -
PUNP7: Purine-nucleoside phosphorylase (Xanthosine) | Phosphate + Xanthosine ⇌ Alpha-D-Ribose 1-phosphate + Xanthine | cytosol | 2.4.2.1 | WP_073250131.1 | -
PUNP1: Purine-nucleoside phosphorylase (Adenosine) | Adenosine + Phosphate ⇌ Adenine + Alpha-D-Ribose 1-phosphate | cytosol | 2.4.2.1 | WP_073250131.1 | -
ADPT: Adenine phosphoribosyltransferase | Adenine + 5-Phospho-alpha-D-ribose 1-diphosphate → AMP + Diphosphate | cytosol | 2.4.2.8 | WP_073254406.1 | -
PUNP2: Purine-nucleoside phosphorylase (Deoxyadenosine) | Deoxyadenosine + Phosphate ⇌ 2-Deoxy-D-ribose 1-phosphate + Adenine | cytosol | 2.4.2.1 | WP_073250131.1 | -
DURIPP: Deoxyuridine phosphorylase | Deoxyuridine + Phosphate ⇌ 2-Deoxy-D-ribose 1-phosphate + Uracil | cytosol | 2.4.2.4 | WP_073250131.1 or WP_073254618.1 | -
PUNP4: Purine-nucleoside phosphorylase (Deoxyguanosine) | Deoxyguanosine + Phosphate ⇌ 2-Deoxy-D-ribose 1-phosphate + Guanine | cytosol | 2.4.2.4 | WP_073250131.1 | -
PUNP6: Purine-nucleoside phosphorylase (Deoxyinosine) | Deoxyinosine + Phosphate ⇌ 2-Deoxy-D-ribose 1-phosphate + Hypoxanthine | cytosol | 2.4.2.4 | WP_073250131.1 | -
TMDPP: Thymidine phosphorylase | Phosphate + Thymidine ⇌ 2-Deoxy-D-ribose 1-phosphate + Thymine | cytosol | 2.4.2.4 | WP_073254618.1 | -
HXPRT: Hypoxanthine phosphoribosyltransferase (Hypoxanthine) | Hypoxanthine + 5-Phospho-alpha-D-ribose 1-diphosphate → IMP + Diphosphate | cytosol | 2.4.2.8 | WP_073249808.1 or WP_073251255.1 | -
PUNP5: Purine-nucleoside phosphorylase (Inosine) | Inosine + Phosphate ⇌ Hypoxanthine + Alpha-D-Ribose 1-phosphate | cytosol | 2.4.2.15 | WP_073250131.1 | -
PUNP3: Purine-nucleoside phosphorylase (Guanosine) | Guanosine + Phosphate ⇌ Guanine + Alpha-D-Ribose 1-phosphate | cytosol | 2.4.2.15 | WP_073250131.1 | -
GUAD: Guanine deaminase | Guanine + H+ + H2O → Ammonium + Xanthine | cytosol | 3.5.4.3 | WP_073250531.1 or WP_073256515.1 | -
XAND: Xanthine dehydrogenase | H2O + NAD+ + Xanthine → H+ + NADH + Urate | cytosol | 1.17.1.4 | WP_073251025.1 or WP_073253886.1 or WP_073254131.1 or (WP_073250537.1 and WP_073250886.1) or (WP_073251293.1 and WP_073254129.1 and WP_073255589.1) | -
XPPT: Xanthine phosphoribosyltransferase | 5-Phospho-alpha-D-ribose 1-diphosphate + Xanthine → Diphosphate + Xanthosine 5'-phosphate | cytosol | 2.4.2.8 | WP_073249808.1 | -
NTD10: 5'-nucleotidase (XMP) | H2O + Xanthosine 5'-phosphate → Phosphate + Xanthosine | cytosol | 3.1.3.5 | WP_083599305.1 | -
XTSNH: Xanthosine hydrolase | H2O + Xanthosine → D-Ribose + Xanthine | cytosol | 3.2.2.1 | WP_073251004.1 | -
GUAPRT: Guanine phosphoribosyltransferase | Guanine + 5-Phospho-alpha-D-ribose 1-diphosphate → GMP + Diphosphate | cytosol | 2.4.2.8 | WP_073249808.1 or WP_073251255.1 | -
GK1: Guanylate kinase (GMP:ATP) | ATP + GMP ⇌ ADP + GDP | cytosol | 2.7.4.8 | WP_073254923.1 | -
NTD9: 5'-nucleotidase (GMP) | GMP + H2O → Guanosine + Phosphate | cytosol | 3.1.3.5 | WP_083599305.1 | -
UPPRT: Uracil phosphoribosyltransferase | 5-Phospho-alpha-D-ribose 1-diphosphate + Uracil → Diphosphate + UMP | cytosol | 2.4.2.9 | WP_073254609.1 | -
NTD2: 5'-nucleotidase (UMP) | H2O + UMP → Phosphate + Uridine | cytosol | 3.1.3.5 | WP_073249130.1 or WP_083599305.1 | -
UMPK: UMP kinase | ATP + UMP ⇌ ADP + UDP | cytosol | 2.7.4.4 | WP_073251268.1 or WP_073251535.1 | -
ATPHs: ATP amine hydrolysis (spontaneous) | ATP + H+ + H2O → ITP + Ammonium | cytosol | 3.5.4.18 | none (spontaneous) | -
ADK4: Adentylate kinase (ITP) | AMP + ITP ⇌ ADP + IDP | cytosol | - | WP_073252975.1 or WP_073257024.1 | -
NTP10: Nucleoside-triphosphatase (ITP) | H2O + ITP → H+ + IDP + Phosphate | cytosol | 3.6.1.5 | WP_073252309.1 | -
NTPP9: Nucleoside triphosphate pyrophosphorylase (itp) | H2O + ITP → H+ + IMP + Diphosphate | cytosol | 3.6.1.8 | WP_073253438.1 | -
CYTK1: Cytidylate kinase (CMP) | ATP + CMP ⇌ ADP + CDP | cytosol | 2.7.4.25 | WP_073251535.1 | -
NDPK3: Nucleoside-diphosphate kinase (ATP:CDP) | ATP + CDP ⇌ ADP + CTP | cytosol | 2.7.4.6 | WP_073250948.1 | -
NTP5: Nucleoside-triphosphatase (CTP) | CTP + H2O → CDP + H+ + Phosphate | cytosol | 3.6.1.5 | WP_073252309.1 | -
RNDR3: Ribonucleoside-diphosphate reductase (CDP) | CDP + Reduced thioredoxin → DCDP + H2O + Oxidized thioredoxin | cytosol | 1.17.4.1 | WP_073249818.1 or WP_073250807.1 or WP_073253502.1 or WP_073255648.1 | -
CYTK2: Cytidylate kinase (dCMP) | ATP + DCMP ⇌ ADP + DCDP | cytosol | 2.7.4.25 | WP_073251535.1 | -
NDPK7: Nucleoside-diphosphate kinase (ATP:dCDP) | ATP + DCDP ⇌ ADP + DCTP | cytosol | 2.7.4.6 | WP_073250948.1 | -
NTPP3: Nucleoside triphosphate pyrophosphorylase (dctp) | DCTP + H2O → DCMP + H+ + Diphosphate | cytosol | 3.6.1.65 | WP_073251237.1 or WP_073253338.1 | -
NTD3: 5'-nucleotidase (dCMP) | DCMP + H2O → Deoxycytidine + Phosphate | cytosol | 3.1.3.89 | WP_083599305.1 | -
DCYTD: Deoxycytidine deaminase | Deoxycytidine + H+ + H2O → Deoxyuridine + Ammonium | cytosol | 3.5.4.5 | WP_073254621.1 | -
DURIK1: Deoxyuridine kinase (ATP:Deoxyuridine) | ATP + Deoxyuridine → ADP + DUMP + H+ | cytosol | 2.7.1.21 | WP_073249001.1 | -
NTD1: 5'-nucleotidase (dUMP) | DUMP + H2O → Deoxyuridine + Phosphate | cytosol | 3.1.3.89 | WP_083599305.1 | -
TMDS: Thymidylate synthase | DUMP + 5,10-Methylenetetrahydrofolate → 7,8-Dihydrofolate + DTMP | cytosol | 2.1.1.45 | WP_073249316.1 or WP_073250577.1 | -
DTMPK: DTMP kinase | ATP + DTMP ⇌ ADP + DTDP | cytosol | 2.7.4.9 | WP_073250519.1 | -
NDPK4: Nucleoside-diphosphate kinase (ATP:dTDP) | ATP + DTDP ⇌ ADP + DTTP | cytosol | 2.7.4.6 | WP_073250948.1 | -
NTPP7: Nucleoside triphosphate pyrophosphorylase (dttp) | DTTP + H2O → DTMP + H+ + Diphosphate | cytosol | 3.6.1.19 | WP_073251237.1 | -
NTD5: 5'-nucleotidase (dTMP) | DTMP + H2O → Phosphate + Thymidine | cytosol | 3.1.3.89 | WP_083599305.1 | -
TMDK1: Thymidine kinase (ATP:thymidine) | ATP + Thymidine → ADP + DTMP + H+ | cytosol | 2.7.1.21 | WP_073249001.1 | -
URIDK2r: Uridylate kinase (dUMP) | ATP + DUMP ⇌ ADP + DUDP | cytosol | 2.7.4.9 | WP_073251268.1 or WP_073251535.1 | -
NDPK6: Nucleoside-diphosphate kinase (ATP:dUDP) | ATP + DUDP ⇌ ADP + DUTP | cytosol | 2.7.4.6 | WP_073250948.1 | -
DUTPDP: DUTP diphosphatase | DUTP + H2O → DUMP + H+ + Diphosphate | cytosol | 3.6.1.23 | WP_073250239.1 | -
NTPP4: Nucleoside triphosphate pyrophosphorylase (ctp) | CTP + H2O → CMP + H+ + Diphosphate | cytosol | 3.6.1.8 | WP_073251237.1 or WP_073253338.1 | -
DGUNC: Diguanylate cyclase | 2 GTP → 2 Diphosphate + Cyclic diguanosine monophosphate | cytosol | - | WP_073250497.1 or WP_073251103.1 or WP_073252690.1 or WP_073252695.1 or WP_073252920.1 or WP_073253402.1 or WP_073254729.1 | -
GTPHs: GTP amine hydrolysis (spontaneous) | GTP + H+ + H2O → Ammonium + XTP | cytosol | - | none (spontaneous) | -
NTPP11: Nucleoside triphosphate pyrophosphorylase (xtp) | H2O + XTP → H+ + Diphosphate + Xanthosine 5'-phosphate | cytosol | 3.6.1.66 | WP_073253438.1 | -
LDGUNPD: Linear diguanylate phosphodiesterase | H2O + 5-Phosphoguanylyl(3->5)guanosine → 2 GMP + H+ | cytosol | - | - | -
NDPK1: Nucleoside-diphosphate kinase (ATP:GDP) | ATP + GDP ⇌ ADP + GTP | cytosol | 2.7.4.6 | WP_073250948.1 | -
NDPK2: Nucleoside-diphosphate kinase (ATP:UDP) | ATP + UDP ⇌ ADP + UTP | cytosol | 2.7.4.6 | WP_073250948.1 | -
NTPP8: Nucleoside triphosphate pyrophosphorylase (utp) | H2O + UTP → H+ + Diphosphate + UMP | cytosol | 3.6.1.8 | WP_073251237.1 | -
NNATr: Nicotinate-nucleotide adenylyltransferase | ATP + H+ + Nicotinate D-ribonucleotide ⇌ Deamino-NAD+ + Diphosphate | cytosol | 2.7.7.18 | WP_073250911.1 | -
NTD4: 5'-nucleotidase (CMP) | CMP + H2O → Cytidine + Phosphate | cytosol | 3.1.3.91 | WP_073249130.1 or WP_083599305.1 | -
CYTD: Cytidine deaminase | Cytidine + H+ + H2O → Ammonium + Uridine | cytosol | 3.5.4.5 | WP_073254621.1 | -
NTD7: 5'-nucleotidase (AMP) | AMP + H2O → Adenosine + Phosphate | cytosol | 3.1.3.5 | WP_083599305.1 | -
ADA: Adenosine deaminase | Adenosine + H+ + H2O → Inosine + Ammonium | cytosol | 3.5.4.4 | WP_073254612.1 | -
INSH: Inosine hydrolase | H2O + Inosine → Hypoxanthine + D-Ribose | cytosol | 3.2.2.8 | WP_073251004.1 | -
ADNK1: Adenosine kinase | Adenosine + ATP → ADP + AMP + H+ | cytosol | 2.7.1.74 | WP_073252129.1 or WP_073252975.1 | -
NTP3: Nucleoside-triphosphatase (GTP) | GTP + H2O → GDP + H+ + Phosphate | cytosol | 3.6.5.6 | WP_073252309.1 | -
NTPP2: Nucleoside triphosphate pyrophosphorylase (gtp) | GTP + H2O → GMP + H+ + Diphosphate | cytosol | 3.6.1.8 | WP_073251237.1 or WP_073253338.1 | -
NTPP6: Nucleoside triphosphate pyrophosphorylase (atp) | ATP + H2O → AMP + H+ + Diphosphate | cytosol | 3.6.1.8 | WP_073251237.1 | -
RNDR1: Ribonucleoside-diphosphate reductase (ADP) | ADP + Reduced thioredoxin → DADP + H2O + Oxidized thioredoxin | cytosol | 1.17.4.1 | WP_073249818.1 or WP_073250807.1 or WP_073253502.1 or WP_073255648.1 | -
DADK: Deoxyadenylate kinase | ATP + DAMP ⇌ ADP + DADP | cytosol | 2.7.4.3 | WP_073252975.1 or WP_073257024.1 | -
NDPK8: Nucleoside-diphosphate kinase (ATP:dADP) | ATP + DADP ⇌ ADP + DATP | cytosol | 2.7.4.6 | WP_073250948.1 | -
NTPP5: Nucleoside triphosphate pyrophosphorylase (datp) | DATP + H2O → DAMP + H+ + Diphosphate | cytosol | 3.6.1.19 | WP_073251237.1 | -
NTD6: 5'-nucleotidase (dAMP) | DAMP + H2O → Deoxyadenosine + Phosphate | cytosol | 3.1.3.89 | WP_083599305.1 | -
DADA: Deoxyadenosine deaminase | Deoxyadenosine + H+ + H2O → Deoxyinosine + Ammonium | cytosol | 3.5.4.4 | WP_073254612.1 | -
RNDR2: Ribonucleoside-diphosphate reductase (GDP) | GDP + Reduced thioredoxin → DGDP + H2O + Oxidized thioredoxin | cytosol | 1.17.4.1 | WP_073249818.1 or WP_073250807.1 or WP_073253502.1 or WP_073255648.1 | -
DGK1: Deoxyguanylate kinase (dGMP:ATP) | ATP + DGMP ⇌ ADP + DGDP | cytosol | 2.7.4.8 | WP_073254923.1 | -
NDPK5: Nucleoside-diphosphate kinase (ATP:dGDP) | ATP + DGDP ⇌ ADP + DGTP | cytosol | 2.7.4.6 | WP_073250948.1 | -
NTPP1: Nucleoside triphosphate pyrophosphorylase (dgtp) | DGTP + H2O → DGMP + H+ + Diphosphate | cytosol | 3.6.1.19 | WP_073251237.1 or WP_073253338.1 | -
NTD8: 5'-nucleotidase (dGMP) | DGMP + H2O → Deoxyguanosine + Phosphate | cytosol | 3.1.3.89 | WP_083599305.1 | -
NTPTP1: Nucleoside triphosphate tripolyhydrolase | DGTP + H2O → Deoxyguanosine + Inorganic triphosphate | cytosol | 3.1.5.1 | WP_073253665.1 | -
RNDR4: Ribonucleoside-diphosphate reductase (UDP) | Reduced thioredoxin + UDP → DUDP + H2O + Oxidized thioredoxin | cytosol | 1.17.4.1 | WP_073249818.1 or WP_073250807.1 or WP_073253502.1 or WP_073255648.1 | -

Genes: WP_073254612.1, WP_073248186.1, WP_073252975.1, WP_073257024.1, WP_073252129.1, WP_073254406.1, WP_073248184.1, WP_073254621.1, WP_073251535.1, WP_073254923.1, WP_073250497.1, WP_073251103.1, WP_073252690.1, WP_073252695.1, WP_073252920.1, WP_073253402.1, WP_073254729.1, WP_073250519.1, WP_073249001.1, WP_073250131.1, WP_073254618.1, WP_073250239.1, WP_073250531.1, WP_073256515.1, WP_073249808.1, WP_073251255.1, WP_073251025.1, WP_073253886.1, WP_073254131.1, WP_073250537.1, WP_073250886.1, WP_073251293.1, WP_073254129.1, WP_073255589.1, WP_073251004.1, WP_073250948.1, WP_073250911.1, WP_083599305.1, WP_073249130.1, WP_073252309.1, WP_073251237.1, WP_073253338.1, WP_073253438.1, WP_073253665.1, WP_073249818.1, WP_073250807.1, WP_073253502.1, WP_073255648.1, WP_073249316.1, WP_073250577.1, WP_073251268.1, WP_073254609.1